One subsystem of EMBL GEMs Kytococcus aerolatus DSM 22179, a genome-scale metabolic model of Kytococcus aerolatus DSM 22179: 6 reactions and 4 genes.
The model file names no subsystems; reactions are grouped by the subsystem or pathway that their identifiers have in BiGG, VMH, KEGG or MetaCyc, so a group may be only a fragment of its pathway.

reaction | equation | compartment | EC | gene rule | PMID
4 Hydroxyphenylpyruvateoxygen oxidoreductase | 3-(4-Hydroxyphenyl)pyruvate + O2 -> CO2 + Homogentisate | cytosol | 1.13.11.27 | WP_088818643.1 | -
Homogentisateoxygen 1 2 oxidoreductase  decyclizing | O2 + Homogentisate -> H+ + 4 Maleylacetoacetate | cytosol | 1.13.11.5 | WP_088818648.1 | -
Maleylacetoacetate isomerase | 4 Maleylacetoacetate -> 4 Fumarylacetoacetate | cytosol | 5.2.1.2 | - | -
Fumarylacetoacetase | H2O + 4 Fumarylacetoacetate -> Acetoacetate + Fumarate + H+ | cytosol | 3.7.1.2 | WP_088818646.1 | -
4 carboxy 2 hydroxymuconate 6 semialdehyde dehydrogenase | H2O + NAD+ + 2-Hydroxy-5-carboxymethylmuconate-Semialdehyde -> 2 H+ + NADH + 5-Carboxymethyl-2-hydroxymuconate | cytosol | 1.2.1.60 | - | -
2-hydroxyhepta-2,4-diene-1,7-dioate isomerase | 2-Hydroxyhepta-2-4-dienedioate <-> 2-Oxohept-3-ene-1,7-dioate | cytosol | - | WP_088818590.1 | -

Subsystem: Tyrosine metabolism